Gut microbiome atlas model msp_0500: Sulfur metabolism
Organism: unclassified Erysipelotrichaceae (metagenomic species pangenome msp_0500)
3 reactions.
The model file names no subsystems; reactions are grouped by the subsystem or pathway that their identifiers have in BiGG, VMH, KEGG or MetaCyc, so a group may be only a fragment of its pathway.

1. 3'-Phospho-5'-adenylyl sulfate 3'(2')-phosphohydrolase (rxn00360), EC 3.1.3.7
   H2O + 3-phosphoadenylylsulfate => Phosphate + H+ + APS  (cytosol)

2. Sulfur:oxygen oxidoreductase (rxn00565), EC 1.13.11.18
   H2O + O2 + S => H+ + Sulfite  (cytosol)

3. Sulfite:oxygen oxidoreductase (rxn00383), EC 1.8.3.1
   H2O + O2 + Sulfite => H2O2 + Sulfate + H+  (cytosol)